Organism: Marchantia polymorpha
Source: MapMan bin assignment (PLAZA 5.0)

Genes assigned to this bin (1):
- Mapoly0086s0029

MapMan bin: Protein modification > glycosylation > N-linked glycosylation > oligosaccharyl transferase (OST) complex > component OST4
Identifier: 18.1.1.5.4
Parent bin: Protein modification > glycosylation > N-linked glycosylation > oligosaccharyl transferase (OST) complex
